Isoleucine biosynthesis from threonine

Organism: Vigna unguiculata
Source: Plant Reactome R-VUN-1119460; GO: L-isoleucine biosynthetic process (GO:1901705)

Inferred computationally, by protein orthology, from the curated rice pathway; names of forms and residue numbers follow that pathway's proteins.

Parent pathway: Amino acid biosynthesis

Steps in order:

Step 1. threonine ammonia-lyase
L-Thr → 2OBUTA + NH3
Takes place in: cytosol
Enzyme or catalyst: Vigun07g064500.v1.2, threonine deaminase activity (EC 4.3.1.19)
Where:
  L-Thr = L-threonine zwitterion
  2OBUTA = 2-oxobutanoate
Leads to: step 2

Step 2. acetolactate synthase
2OBUTA + PYR → 2-aceto-2-hydroxy-butyrate + CO2
Takes place in: cytosol
Enzyme or catalyst: acetolactate synthase, acetolactate synthase activity (EC 2.2.1.6)
Where:
  PYR = pyruvate
  2-aceto-2-hydroxy-butyrate = (S)-2-acetyl-2-hydroxybutanoic acid
  acetolactate synthase = any of Vigun03g087400.v1.2, Homologues of Indole-3-pyruvic acid decarboxylase (LOC_OS07G49250.1), Vigun08g138200.v1.2, Homologues of tartronate-semialdehyde synthase
  Homologues of Indole-3-pyruvic acid decarboxylase (LOC_OS07G49250.1) = any of Vigun05g097900.v1.2, Vigun06g220600.v1.2, Vigun10g083800.v1.2
  Homologues of tartronate-semialdehyde synthase = any of Vigun05g097900.v1.2, Vigun06g220600.v1.2, Vigun10g083800.v1.2
Leads to: step 3

Step 3. ketol-acid reductoisomerase
2-aceto-2-hydroxy-butyrate + NADPH + H+ → 2,3-dihydroxy-3-methylvalerate + NADP+
Takes place in: cytosol
Enzyme or catalyst: Homologues of ketol-acid reductoisomerase (LOC_OS05G49800.1), ketol-acid reductoisomerase activity (EC 1.1.1.86)
Where:
  2,3-dihydroxy-3-methylvalerate = (2R,3R)-2,3-dihydroxy-3-methylpentanoic acid
  Homologues of ketol-acid reductoisomerase (LOC_OS05G49800.1) = any of Vigun05g209200.v1.2, Vigun11g092500.v1.2
Leads to: step 4

Step 4. dihydroxy-acid dehydratase
2,3-dihydroxy-3-methylvalerate → 2-keto-3-methyl-valerate + H2O
Takes place in: cytosol
Enzyme or catalyst: Vigun06g165200.v1.2, dihydroxy-acid dehydratase activity (EC 4.2.1.9)
Where:
  2-keto-3-methyl-valerate = (S)-3-methyl-2-oxovaleric acid
Leads to: step 5

Step 5. branched-chain amino acid aminotransferase
2-keto-3-methyl-valerate + L-Glu → L-Ile + 2OG
Takes place in: cytosol
Enzyme or catalyst: Vigun02g153900.v1.2, branched-chain-amino-acid:2-oxoglutarate transaminase activity (EC 2.6.1.42)
Where:
  L-Glu = L-glutamate(1-)
  L-Ile = L-isoleucine zwitterion
  2OG = 2-oxoglutarate(2-)

Genes (10): Vigun02g153900.v1.2, Vigun03g087400.v1.2, Vigun05g097900.v1.2, Vigun05g209200.v1.2, Vigun06g165200.v1.2, Vigun06g220600.v1.2, Vigun07g064500.v1.2, Vigun08g138200.v1.2, Vigun10g083800.v1.2, Vigun11g092500.v1.2